Organism: Mycetocola tolaasinivorans. Proteins placed by automatic annotation (unreviewed entries).

Member: phosphatidylglycerol--prolipoprotein diacylglyceryl transferase (EC 2.5.1.145). Genes: lgt (D9V32_05185, A0A3L7AA59)
  L-cysteinyl-[prolipoprotein] + a 1,2-diacyl-sn-glycero-3-phospho-(1'-sn-glycerol) = an S-1,2-diacyl-sn-glyceryl-L-cysteinyl-[prolipoprotein] + sn-glycerol 1-phosphate + H(+) [RHEA:56712]

Pathway: lipoprotein biosynthesis (diacylglyceryl transfer) (protein modification) in Mycetocola tolaasinivorans.
